superpathway of pyrimidine ribonucleotides de novo biosynthesis

Organism: Theobroma cacao
Source: CocoaCyc enzyme list, placed on PMN pathways by enzyme name (computationally predicted pathway/genome database)

Steps:
[UMP biosynthesis I]
1. 2 ATP + L-glutamine + hydrogen carbonate + H2O => L-glutamate + carbamoyl phosphate + 2 ADP + phosphate + 2 H+ (EC 6.3.5.5; CARBPSYN-RXN)
   enzyme: carbamoyl phosphate synthetase, encoded by Thecc.07G099900, Thecc.01G121700
2. L-aspartate + carbamoyl phosphate => H+ + N-carbamoyl-L-aspartate + phosphate (EC 2.1.3.2; ASPCARBTRANS-RXN)
   enzyme: aspartate carbamoyltransferase, encoded by Thecc.07G030500
3. H+ + N-carbamoyl-L-aspartate => (S)-dihydroorotate + H2O (EC 3.5.2.3; DIHYDROOROT-RXN)
   enzyme: dihydroorotase, encoded by Thecc.01G150900, Thecc.K0007100
4. an electron-transfer quinone + (S)-dihydroorotate [in] => an electron-transfer quinol + orotate [in] (EC 1.3.5.2; DIHYDROOROTATE-DEHYDROGENASE-RXN; location: inner membrane (sensu Gram-negative Bacteria))
   enzyme: dihydroorotate dehydrogenase, encoded by Thecc.02G156100, Thecc.02G156000, Thecc.02G155600
5. 5-phospho-α-D-ribose 1-diphosphate + orotate => orotidine 5'-phosphate + diphosphate (EC 2.4.2.10; OROPRIBTRANS-RXN)
   enzyme: orotate phosphoribosyltransferase, encoded by Thecc.07G075400
6. orotidine 5'-phosphate + H+ => UMP + CO2 (EC 4.1.1.23; OROTPDECARB-RXN)
   enzyme: orotidine-5'-phosphate decarboxylase, encoded by Thecc.07G075400
[UTP and CTP de novo biosynthesis]
7. ATP + UMP => ADP + UDP (EC 2.7.4.22, 2.7.4.14; RXN-12002)
   enzyme: UMP kinase, encoded by Thecc.01G125500, Thecc.10G001900, Thecc.10G086800, Thecc.05G078700, Thecc.03G158400
8. ATP + UDP => ADP + UTP (EC 2.7.4.6; UDPKIN-RXN)
   no enzyme is linked to this step in the database
9. ATP + UTP + L-glutamine + H2O => 2 H+ + ADP + phosphate + CTP + L-glutamate (EC 6.3.4.2; CTPSYN-RXN)
   enzyme: CTP synthetase, encoded by Thecc.02G000200, Thecc.07G192400, Thecc.01G310100

Genes (17): Thecc.07G099900, Thecc.01G121700, Thecc.07G030500, Thecc.01G150900, Thecc.K0007100, Thecc.02G156100, Thecc.02G156000, Thecc.02G155600, Thecc.07G075400, Thecc.01G125500, Thecc.10G001900, Thecc.10G086800, Thecc.05G078700, Thecc.03G158400, Thecc.02G000200, Thecc.07G192400, Thecc.01G310100

Identifier: PWY0-162
Synonyms: pyrimidine biosynthesis
Pathway class: Pyrimidine Ribonucleotide De Novo Biosynthesis
Part of: superpathway of pyrimidine deoxyribonucleotides de novo biosynthesis
Sub-pathways: UTP and CTP de novo biosynthesis; UMP biosynthesis I
Linked pathways: L-glutamine -> L-glutamine biosynthesis I; L-aspartate -> L-aspartate biosynthesis; CTP -> UTP and CTP dephosphorylation I -> pyrimidine deoxyribonucleotides de novo biosynthesis I
Evidence in the reference record: computational

Summary (from the reference record of this pathway):
General Background Pyrimidine and purine nucleoside triphosphates are the activated precursors of DNA and RNA. The pyrimidine deoxyribonucleoside triphosphates dCTP and dTTP are incorporated into DNA while the ribonucleoside triphosphates CTP and UTP are incorporated into RNA. In addition, their diphosphates form activated derivatives of other molecules, such as UDP-α-D-glucose, CMP-3-deoxy-β-D-manno-octulosonate and dTDP-α-D-fucopyranose, for use in biosynthesis of polysaccharides, glycoproteins and phospholipids [PMID 9576794, 12369616, 16024685, 16669783]. In addition to de novo biosynthesis, salvage pathways reutilize exogenous free bases and nucleosides and some of the resulting pyrimidine nucleotides can enter the de novo biosynthesis pathways (see pyrimidine ribonucleosides salvage I, pyrimidine nucleobases salvage I and pyrimidine deoxyribonucleosides salvage). The de novo biosynthetic pathways consume relatively large amounts of high energy phosphate and reducing power, and thus organisms prefer to use salvage pathways when possible. However, the de novo biosynthetic pathways are necessary when exogenous precursors are limiting. In order to conserve resources, the de novo pathways are regulated both by allosteric enzymes and at the gene expression level. These essential, evolutionarily conserved biosynthetic and salvage pathways are found in both prokaryotes and eukaryotes. The pyrimidine nucleotide de novo biosynthetic pathway derives in part from the central metabolic precursors oxaloacetate and D-ribose 5-phosphate. L-aspartate, a precursor of pyrimidine ribonucleotides, is derived from oxaloacetate, which is generated in the TCA cycle. About This Pathway The de novo biosynthesis of UMP appears to be one of the most ancient biochemical pathways as it is evolutionary conserved in all species. The pathway converts hydrogencarbonate, L-glutamine, L-aspartate and 5-phospho-α-D-ribose 1-diphosphate (PRPP) to UMP (UMP), a pyrimidine nucleotide that can be subsequently converted to all other pyrimidine nucleotides. The enzyme UMP kinase catalyzes the phosphorylation of UMP to form UDP. The eukaryotic enzyme also catalyzes the phosphorylation of CMP to CDP, and was thus named UMP/CMP kinase [PMID 15604701]. The penultimate enzyme in this pathway, nucleoside diphosphate kinase (NDK), catalyzes a reaction in which the terminal phosphate of a nucleoside triphosphate is transferred to a nucleoside diphosphate - in this case, the transfer of a phosphate from the purine ATP to the pyrimidine UDP, forming UTP. The enzyme has a broad substrate specificity, and is involved in the biosynthesis of several nucleoside-triphosphates, including formation of CTP from CDP. Interconversion between thymidine and cytidine nucleotides is possible only at the level of nucleoside triphosphates, by the glutamine (or ammonia)-dependent enzyme CTP synthase.
